Organism: Globicatella sanguinis UMB0514, genome GCF_002847845.2 (Bacilli); 1 of 3 orthologous groups of one pathway present.

- LplA, Lipoate-protein ligase A (COG0095; EC 6.3.1.20): CYJ72_RS05580 (WP_066126526.1, 335 aa), CYJ72_RS06550 (WP_101813034.1, 283 aa)
Not found in this genome: LipA (COG0320), LipB (COG0321)

Pathway or system: Lipoate biosynthesis.
